AGORA2 Methyloversatilis universalis EHg5: Pyrimidine catabolism
Organism: Methyloversatilis universalis EHg5
13 reactions and 13 genes.
Reactions are grouped by the subsystem they have in other AGORA2 strains.

- 2-Deoxy-5-hydroxymethylcytidine-5-diphosphate + ATP ⇌ 2-Deoxy-5-hydroxymethylcytidine-5-triphosphate + ADP in the cytoplasm. ATP:2-deoxy-5-hydroxymethylcytidine-5-diphosphate phosphotransferase, encoded by WP_018228937.1.
- dUTP + H2O → dUMP + H+ + Diphosphate in the cytoplasm. DUTP Diphosphatase (EC 3.6.1.-, 3.6.1.23, 3.6.1.9), encoded by WP_018229797.1 or METUNV2_RS0112390 or WP_018230766.1 or METUNV2_RS0117475.
- dUMP + H2O → Deoxyuridine + phosphate in the cytoplasm. 5-Nucleotidase (dUMP) (EC 3.1.3.5, 3.1.3.89), encoded by METUNV2_RS0117280 or WP_026188255.1 or METUNV2_RS0113110.
- dCMP + H2O → Deoxycytidine + phosphate in the cytoplasm. 5-Nucleotidase (dCMP) (EC 3.1.3.5, 3.1.3.89), encoded by WP_026188255.1 or METUNV2_RS0117280.
- Deoxycytidine + H2O + H+ → Deoxyuridine + Ammonium in the cytoplasm. Deoxycytidine Deaminase (EC 3.5.4.5), encoded by WP_018228785.1 or METUNV2_RS0107075.
- CMP + H2O → Cytidine + phosphate in the cytoplasm. 5-Nucleotidase (CMP) (EC 3.1.3.5, 3.1.3.91), encoded by METUNV2_RS0117280 or WP_026188255.1.
- Cytidine + H2O + H+ → Ammonium + Uridine in the cytoplasm. Cytidine Deaminase (EC 3.5.4.5), encoded by WP_018228785.1 or METUNV2_RS0107075.
- dTMP + H2O → phosphate + Thymidine in the cytoplasm. 5-Nucleotidase (dTMP) (EC 3.1.3.35, 3.1.3.5, 3.1.3.89), encoded by WP_026188255.1 or METUNV2_RS0117280.
- phosphate + Thymidine ⇌ 2-Deoxy-D-ribose 1-phosphate + Thymine in the cytoplasm. Thymidine Phosphorylase (EC 2.4.2.2, 2.4.2.4), encoded by METUNV2_RS0108080.
- H+ + NADH + Thymine → 5,6-dihydrothymine + NAD+ in the cytoplasm. 5, 6-Dihydrothymine:NAD+ Oxidoreductase (EC 1.3.1.1), encoded by WP_018229945.1.
- H2O + P1,P4-Bis(5-uridyl) tetraphosphate; UppppU ⇌ 2 H+ + UMP + UTP in the cytoplasm. P1,P4-Bis(5-nucleosyl)-tetraphosphate nucleotidohydrolase (EC 3.6.1.17), encoded by METUNV2_RS0114590.
- H2O + UMP → phosphate + Uridine in the cytoplasm. 5-Nucleotidase (UMP) (EC 3.1.3.5), encoded by WP_026188255.1 or METUNV2_RS0117280.
- 5,6-dihydrouracil + NAD+ → H+ + NADH + uracil in the cytoplasm. 5, 6-Dihydrouracil:NAD+ Oxidoreductase (EC 1.3.1.1), encoded by WP_018229945.1.

Genes: WP_018228937.1, WP_018228785.1, METUNV2_RS0107075, WP_018229797.1, METUNV2_RS0112390, WP_018230766.1, METUNV2_RS0117475, METUNV2_RS0117280, WP_026188255.1, METUNV2_RS0113110, METUNV2_RS0108080, METUNV2_RS0114590, WP_018229945.1